AGORA2 Actinomyces naeslundii ERR2221356: Sulfur metabolism
Organism: Actinomyces naeslundii ERR2221356
4 reactions and 6 genes.

- 3 Oxidized ferredoxin + 3 H2O + Hydrogen sulfide <-> 3 Reduced ferredoxin + 2 H+ + Sulfite in the cytosol. Sulfite reductase (ferredoxin) (EC 1.8.7.1), encoded by ERR2221356.contigs.RAST.CDS.50.
- ATP + GTP + H2O + sulfate -> 5-adenylyl sulfate(2-) + GDP + phosphate + Diphosphate in the cytosol. Sulfate adenyltransferase (EC 2.7.7.4), encoded by ERR2221356.contigs.RAST.CDS.48 and ERR2221356.contigs.RAST.CDS.47.
- H2O + Phosphoadenosine phosphosulfate + Reduced thioredoxin -> AMP + 2 H+ + phosphate + Sulfite + Oxidized thioredoxin in the cytosol. AMP,sulfite:thioredoxin-disulfide oxidoreductase(adenosine-5-phosphosulfate-forming) (EC 1.8.4.10), encoded by ERR2221356.contigs.RAST.CDS.49 and ERR2221356.contigs.RAST.CDS.49.
- H+ + NADPH + Oxidized thioredoxin <-> NADP+ + Reduced thioredoxin in the cytosol. Thioredoxin reductase (EC 1.8.1.9), encoded by ERR2221356.contigs.RAST.CDS.1306 or ERR2221356.contigs.RAST.CDS.1155.